A KEGG organism pathway
Organism: Eikenella corrodens (Prokaryotes > Bacteria > Betaproteobacteria > Eikenella)
Genes are placed on KEGG's reference pathway by orthology. The organism may not use every step.

Reactions:
- L-Tyrosine <=> 3-(4-Hydroxyphenyl)pyruvate. L-Tyrosine + 2-Oxoglutarate <=> 3-(4-Hydroxyphenyl)pyruvate + L-Glutamate (R00734, EC 2.6.1.57). Catalysed by aromatic-amino-acid transaminase: tyrB (SAMEA4412678_1631).
- Prephenate => 3-(4-Hydroxyphenyl)pyruvate. Prephenate + NAD+ <=> 3-(4-Hydroxyphenyl)pyruvate + CO2 + NADH + H+ (R01728, EC 1.3.1.12). Catalysed by prephenate dehydrogenase: tyrC (SAMEA4412678_0558).

Name of this pathway: Novobiocin biosynthesis - Eikenella corrodens
KEGG pathway ecor00401
Class: Metabolism > Biosynthesis of other secondary metabolites
